D-glycero-D-manno-heptose 7-phosphate biosynthesis in Paraburkholderia rhizosphaerae

Class: Carbohydrate biosynthesis. Proteins placed by automatic annotation (unreviewed entries).

Sub-pathway: D-glycero-alpha-D-manno-heptose 7-phosphate and D-glycero-beta-D-manno-heptose 7-phosphate from sedoheptulose 7-phosphate
Step 1 of 1: D-sedoheptulose-7-phosphate isomerase (EC 5.3.1.28). Genes: gmhA (BX592_110150, A0A4R8LT45)
  2 D-sedoheptulose 7-phosphate = D-glycero-alpha-D-manno-heptose 7-phosphate + D-glycero-beta-D-manno-heptose 7-phosphate [RHEA:27489]
